Protein Synthesis: Leucine (SMP0119403, PW120626)

Organism: Bos taurus
Category: Protein Pathway
Propagated by homology from SMP0111873

Description
Protein synthesis is an essential life process that builds the important large amino acid macromolecules that function as enzymes, antibodies, and cellular structural components. Although synthesis begins with the transcription of DNA into RNA, this pathway depicts the reactions that occur during translation. Transcribed messenger RNA (mRNA), which contains the genetic code to direct protein synthesis, is transported out of the nucleus and becomes bound to ribosomes in the cytoplasm or endoplasmic reticulum. The amino acids required to assemble polypeptide chains are delivered to the ribosomes using transfer RNA (tRNA). Each tRNA molecule has both a binding site for a specific amino acid and a three-nucleotide sequence called the anticodon that forms three complementary base pairs with an mRNA codon. Charging or loading the appropriate amino acid onto its tRNA is carried out by an aminoacyl-tRNA synthetase (aaRS or ARS), also called tRNA-ligase. This enzyme catalyzes the esterification of an amino acid to one of all its compatible tRNAs to form an aminoacyl-tRNA. Each of the twenty amino acids has a corresponding aa-tRNA made by a specific aminoacyl-tRNA synthetase. Ribosomes match the anticodons of the charged tRNA molecules with successive codons of the mRNA. After a match is found, the ribosome transfers the amino acid from the matching tRNA onto the growing peptide chain via a reaction termed peptide condensation, and the tRNAs, no longer carrying amino acids, are released.

Reactions
1. Adenosine triphosphate + tRNA(Leu) + L-Leucine => Adenosine monophosphate + L-Leucyl-tRNA(Leu) + Pyrophosphate; enzyme: LARS protein (LARS1); in Cytoplasm
2. L-Leucyl-tRNA(Leu) + Large 60S Ribosomal Subunit (Bos taurus)_Small 40S Ribosomal Subunit (Bos taurus)_mRNA (RPS16, RPS3A, RPSA, RPS11, RPS28, RPS2, RPS20, RPS8, RPS4X, RPS10, RPS23, RPS21, RPS7, RPS3, RPS9, RPS19, RPS25, RPS6, RPS18, RPS26, RPS24, RPS17, RPS5, RPS13, RPS15A, RPS29, RPS15, FAU, RPS27, RACK1, RPS12, RPL39, RPL4, RPL17, RPL28, RPL18A, RPL27, RPL27A, RPLP2, RPLP0, RPL36A, RPL18, RPL10A, RPL23, RPL36, RPL13, RPLP1, RPL35, RPL9, RPL24, RPL29, RPL35A, RPL10, RPL32, RPL37, RPL22, RPL7A, RPL14, RPL6, RPL21, RPL8, RPL13A, RPL37A, RPL15, RPL34, RPL11, RPL7, RPL12, UBA52, RPL19, RPL30, RPL3, RPL23A, RPL38, RPL5, RPL31, RPL26) => L-Leucyl-tRNA(Leu)_Large 60S Ribosomal Subunit (Bos taurus)_Small 40S Ribosomal Subunit (Bos taurus)_mRNA (RPS16, RPS3A, RPSA, RPS11, RPS28, RPS2, RPS20, RPS8, RPS4X, RPS10, RPS23, RPS21, RPS7, RPS3, RPS9, RPS19, RPS25, RPS6, RPS18, RPS26, RPS24, RPS17, RPS5, RPS13, RPS15A, RPS29, RPS15, FAU, RPS27, RACK1, RPS12, RPL39, RPL4, RPL17, RPL28, RPL18A, RPL27, RPL27A, RPLP2, RPLP0, RPL36A, RPL18, RPL10A, RPL23, RPL36, RPL13, RPLP1, RPL35, RPL9, RPL24, RPL29, RPL35A, RPL10, RPL32, RPL37, RPL22, RPL7A, RPL14, RPL6, RPL21, RPL8, RPL13A, RPL37A, RPL15, RPL34, RPL11, RPL7, RPL12, UBA52, RPL19, RPL30, RPL3, RPL23A, RPL38, RPL5, RPL31, RPL26); in Cytoplasm

Linked pathways
Leucine Biosynthesis via L-Leucine

Proteins
40S ribosomal protein S8 (RPS8, Q5E958); 40S ribosomal protein S7 (RPS7, A6H769); 40S ribosomal protein S9 (RPS9, A6QLG5); 40S ribosomal protein S6 (RPS6, Q5E995); 40S ribosomal protein S12 (RPS12, Q76I81); 40S ribosomal protein S13 (RPS13, Q56JX8); 40S ribosomal protein S11 (RPS11, Q3T0V4); 40S ribosomal protein S10 (RPS10, Q3T0F4); 60S ribosomal protein L10a (RPL10A, Q5E9E6); 60S ribosomal protein L9 (RPL9, Q3SYR7); 40S ribosomal protein S2 (RPS2, O18789); 60S ribosomal protein L8 (RPL8, Q3T0S6); 60S ribosomal protein L12 (RPL12, P61284); 40S ribosomal protein S5 (RPS5, Q5E988); 60S ribosomal protein L13a (RPL13A, Q3SZ90); 40S ribosomal protein S3 (RPS3, Q3T169); 60S ribosomal protein L11 (RPL11, Q3T087); 40S ribosomal protein S4 (RPS4X, P79103); 60S ribosomal protein L10 (RPL10, Q9XSI3); 40S ribosomal protein S3a (RPS3A, Q56JV9); 60S ribosomal protein L15 (RPL15, Q5EAD6); 60S ribosomal protein L14 (RPL14, Q3T0U2); LARS protein (LARS1, A6QLR2); 60S ribosomal protein L13 (RPL13, Q56JZ1); Similar to ribosomal protein L21 (RPL21, Q861S4); 60S ribosomal protein L18a (RPL18A, Q3T003); 60S ribosomal protein L17 (RPL17, Q3T025); 60S ribosomal protein L19 (RPL19, Q3T0W9); 60S ribosomal protein L18 (RPL18, Q5E973); 60S ribosomal protein L37 (RPL37, P79244); 60S ribosomal protein L36 (RPL36, Q3T171); 40S ribosomal protein S30 (FAU, P62866); 60S ribosomal protein L36a (RPL36A, Q3SZ59); 40S ribosomal protein S29 (RPS29, P62276); 60S ribosomal protein L37a (RPL37A, Q3MIC0); 40S ribosomal protein SA (RPSA, P26452); 60S ribosomal protein L39 (RPL39, Q3T051); Ubiquitin-60S ribosomal protein L40 (UBA52, P63048); 60S ribosomal protein L38 (RPL38, Q32PB9); Receptor of activated protein C kinase 1 (RACK1, P63243); 60S ribosomal protein L3 (RPL3, P39872); 60S acidic ribosomal protein P2 (RPLP2, P42899); 60S acidic ribosomal protein P1 (RPLP1, Q56K14); 60S ribosomal protein L4 (RPL4, Q58DW0); 60S acidic ribosomal protein P0 (RPLP0, Q95140); 60S ribosomal protein L7a (RPL7A, Q2TBQ5); 60S ribosomal protein L6 (RPL6, Q58DQ3); 60S ribosomal protein L7 (RPL7, Q58DT1); 60S ribosomal protein L5 (RPL5, Q58DW5); 40S ribosomal protein S16 (RPS16, Q3T0X6); 60S ribosomal protein L23 (RPL23, Q3T057); 60S ribosomal protein L23a (RPL23A, Q24JY1); 40S ribosomal protein S15a (RPS15A, Q76I82); 60S ribosomal protein L24 (RPL24, Q862I1); 40S ribosomal protein S15 (RPS15, Q56K10); Ribosomal protein L22 (RPL22, F1N301); Similar to ribosomal protein S14 (Q862B7); 60S ribosomal protein L27 (RPL27, P61356); 40S ribosomal protein S20 (RPS20, Q3ZBH8); 60S ribosomal protein L26 (RPL26, P61257); 40S ribosomal protein S17 (RPS17, A5PK63); 40S ribosomal protein S19 (RPS19, Q32PD5); 60S ribosomal protein L27a (RPL27A, Q56K03); 40S ribosomal protein S18 (RPS18, Q3T0R1); 60S ribosomal protein L31 (RPL31, Q56JX3); 40S ribosomal protein S21 (RPS21, Q32PB8); 60S ribosomal protein L28 (RPL28, Q3T0L7); 60S ribosomal protein L30 (RPL30, Q3T0D5); 40S ribosomal protein S24 (RPS24, Q56JU9); 60S ribosomal protein L29 (RPL29, Q58DW3); 40S ribosomal protein S23 (RPS23, Q3T199); 60S ribosomal protein L35 (RPL35, Q3MHM7); 40S ribosomal protein S28 (RPS28, Q56JX6); 40S ribosomal protein S26 (RPS26, Q56JV1); 60S ribosomal protein L32 (RPL32, Q3SZQ6); 60S ribosomal protein L35a (RPL35A, Q56JY1); 40S ribosomal protein S27 (RPS27, Q2KHT7); Ribosomal protein L34 (RPL34, F1ML72); 40S ribosomal protein S25 (RPS25, Q56JX5)

Metabolites
Adenosine monophosphate; Adenosine triphosphate; L-Leucine; Pyrophosphate

References
PMID 10684968, PMID 7948030, PMID 16305752, PMID 10841175, PMID 12658628, PMID 19393038, PMID 7588717, PMID 1170880, PMID 6254502